Protein biosynthesis > aminoacyl-tRNA synthetase activities > arginine-tRNA ligase
Digitaria exilis, MapMan bin assignment (PLAZA 5.0)

Identifier: 17.2.2
Parent bin: Protein biosynthesis > aminoacyl-tRNA synthetase activities

Genes assigned to this bin (4):
- Dexi3A01G0012540
- Dexi3B01G0012700
- Dexi5A01G0005250
- DexiUA01G0026200
